Organism: Drechmeria coniospora. Proteins placed by automatic annotation (unreviewed entries).

Sub-pathway: L-glutamate 5-semialdehyde from L-glutamate
Step 2 of 2: glutamate-5-semialdehyde dehydrogenase (EC 1.2.1.41). Genes: DCS_01555 (A0A151GTL9)
  L-glutamate 5-semialdehyde + phosphate + NADP(+) = L-glutamyl 5-phosphate + NADPH + H(+) [RHEA:19541]

Sub-pathway: L-proline from L-glutamate 5-semialdehyde
Step 1 of 1: pyrroline-5-carboxylate reductase (EC 1.5.1.2). Genes: DCS_01228 (A0A151GSJ9)
  L-proline + NADP(+) = (S)-1-pyrroline-5-carboxylate + NADPH + 2 H(+) [RHEA:14109]

Not placed at a step:
Other members. Genes: DCS_02575 (A0A151GWL3)

Pathway: L-proline biosynthesis (amino-acid biosynthesis) in Drechmeria coniospora.
